androgen signaling pathway
Mus musculus, Rat Genome Database Pathway Ontology annotations

Androgens are C19 steroids that constitutes the male sex hormones. They are also the precursors of female sex hormones, the estrogens. Testosterone and its more potent metabolite, dihydrotestosterone bind to androgen receptors to then translocate to the nucleus and activate the transcription of target genes. Many regulators, both activators and repressors, have been identified. Upregulation of receptor activity has been implicated in prostate cancer.

Identifier: PW:0000564
Parent terms: is a sex steroids signaling pathway; is a transcription factor mediated signaling pathway; is a transcription pathway via transcription factor mediated signaling
Child terms with annotated genes: altered androgen signaling pathway (3)
Evidence codes: ISO sequence orthology

Genes annotated directly (17):
- Ar (androgen receptor): ISO PMID:16356826
- Carm1 (coactivator-associated arginine methyltransferase 1): ISO PMID:17163421
- Crebbp (CREB binding protein): ISO PMID:17163421
- Dnaja2 (DnaJ heat shock protein family (Hsp40) member A2): ISO PMID:16356826
- Ep300 (E1A binding protein p300): ISO PMID:17163421
- Hsp90aa1 (heat shock protein 90, alpha (cytosolic), class A member 1): ISO PMID:16356826
- Hsp90ab1 (heat shock protein 90 alpha (cytosolic), class B member 1): ISO PMID:16356826
- Hspa8 (heat shock protein family A (Hsp70) member 8): ISO PMID:16356826
- Ncoa1 (nuclear receptor coactivator 1): ISO PMID:17163421
- Ncoa2 (nuclear receptor coactivator 2): ISO PMID:17163421
- Ncoa3 (nuclear receptor coactivator 3): ISO PMID:17163421
- Ncor1 (nuclear receptor co-repressor 1): ISO PMID:17163421
- Ncor2 (nuclear receptor co-repressor 2): ISO PMID:17163421
- Pias2 (protein inhibitor of activated STAT 2): ISO PMID:9920921
- Prmt1 (protein arginine N-methyltransferase 1): ISO PMID:17163421
- St13 (suppression of tumorigenicity 13): ISO PMID:16356826
- Stip1 (stress-induced phosphoprotein 1): ISO PMID:16356826
